Organism: Paenibacillus protaetiae. Proteins placed by automatic annotation (unreviewed entries).

Sub-pathway: L-cysteine from L-serine
Step 1 of 2: serine O-acetyltransferase (EC 2.3.1.30). Genes: cysE (ET464_17015, A0A4P6EYB9)
  L-serine + acetyl-CoA = O-acetyl-L-serine + CoA [RHEA:24560]
Step 2 of 2: cysteine synthase (EC 2.5.1.47). Genes: cysK (ET464_14505, A0A4P6FA96)
  O-acetyl-L-serine + hydrogen sulfide = L-cysteine + acetate [RHEA:14829]

Pathway: L-cysteine biosynthesis (amino-acid biosynthesis) in Paenibacillus protaetiae.
